Pathway: Carotenoid biosynthesis - Pseudanabaenococcus habilitatus
KEGG pathway synp00906
Organism: Pseudanabaenococcus habilitatus (Prokaryotes > Bacteria > Cyanobacteriota > Pseudanabaenococcus)
Derived from the reference map by orthology, which does not show that the pathway is active here.
Class: Metabolism > Metabolism of terpenoids and polyketides

## Lycopene biosynthesis, geranylgeranyl-PP => lycopene (module M00097, complete in this genome)
(1) Geranylgeranyl diphosphate => Prephytoene diphosphate. 2 Geranylgeranyl diphosphate <=> Diphosphate + Prephytoene diphosphate (R02065, EC 2.5.1.32). Catalysed by 15-cis-phytoene synthase: Syn7502_02247.
(2) Prephytoene diphosphate => 15-cis-Phytoene. Prephytoene diphosphate <=> Diphosphate + 15-cis-Phytoene (R04218, EC 2.5.1.32). Catalysed by 15-cis-phytoene synthase: Syn7502_02247.
(3) 15-cis-Phytoene => 15,9'-dicis-Phytofluene. 15-cis-Phytoene + Plastoquinone <=> 15,9'-dicis-Phytofluene + Plastoquinol (R09653, EC 1.3.5.5). Catalysed by 15-cis-phytoene desaturase: Syn7502_02248.
(4) 15,9'-dicis-Phytofluene => 9,15,9'-tricis-zeta-Carotene. 15,9'-dicis-Phytofluene + Plastoquinone <=> 9,15,9'-tricis-zeta-Carotene + Plastoquinol (R09654, EC 1.3.5.5). Catalysed by 15-cis-phytoene desaturase: Syn7502_02248.
(5) 9,15,9'-tricis-zeta-Carotene <=> 9,9'-dicis-zeta-Carotene (R09655, EC 5.2.1.12). Catalysed by zeta-carotene isomerase: Syn7502_00043.
(6) 9,9'-dicis-zeta-Carotene => 7,9,9'-tricis-Neurosporene. 9,9'-dicis-zeta-Carotene + Quinone <=> 7,9,9'-tricis-Neurosporene + Hydroquinone (R09656, EC 1.3.5.6). Catalysed by zeta-carotene desaturase: Syn7502_03575.
(7) 7,9,9'-tricis-Neurosporene => 7,9,7',9'-tetracis-Lycopene. 7,9,9'-tricis-Neurosporene + Quinone <=> 7,9,7',9'-tetracis-Lycopene + Hydroquinone (R09658, EC 1.3.5.6). Catalysed by zeta-carotene desaturase: Syn7502_03575.
(8) 7,9,7',9'-tetracis-Lycopene <=> Lycopene (R07512, EC 5.2.1.13). Catalysed by prolycopene isomerase: Syn7502_00378.
(9) From the product of step 2: 15-cis-Phytoene => all-trans-Phytofluene. Reaction R09692. No gene is listed for this step.
(10) all-trans-Phytofluene => all-trans-zeta-Carotene. all-trans-Phytofluene + Acceptor <=> all-trans-zeta-Carotene + Reduced acceptor (R04787, EC 1.3.5.5). Catalysed by 15-cis-phytoene desaturase: Syn7502_02248.
(11) all-trans-zeta-Carotene => all-trans-Neurosporene. all-trans-zeta-Carotene + Reduced acceptor + Oxygen <=> all-trans-Neurosporene + 2 H2O + Acceptor (R04798, EC 1.3.5.6). Catalysed by zeta-carotene desaturase: Syn7502_03575.
(12) all-trans-Neurosporene => Lycopene. all-trans-Neurosporene + Reduced acceptor + Oxygen <=> Lycopene + Acceptor + 2 H2O (R04800, EC 1.3.5.6). Catalysed by zeta-carotene desaturase: Syn7502_03575.

## Zeaxanthin biosynthesis, lycopene => beta-carotene => zeaxanthin (module M01045, complete in this genome)
(1) Lycopene <=> gamma-Carotene (R05341, EC 5.5.1.19). Catalysed by lycopene cyclase CruA: Syn7502_01962; lycopene cyclase CruP: Syn7502_00573.
(2) gamma-Carotene <=> beta-Carotene (R03824, EC 5.5.1.19). Catalysed by lycopene cyclase CruA: Syn7502_01962; lycopene cyclase CruP: Syn7502_00573.
(3) beta-Carotene => beta-Cryptoxanthin. beta-Carotene + 2 Reduced ferredoxin + H+ + Oxygen <=> beta-Cryptoxanthin + 2 Oxidized ferredoxin + H2O (R07558, EC 1.14.13.-). Catalysed by beta-carotene hydroxylase: Syn7502_00758.
(4) beta-Cryptoxanthin => Zeaxanthin. beta-Cryptoxanthin + 2 Reduced ferredoxin + H+ + Oxygen <=> Zeaxanthin + 2 Oxidized ferredoxin + H2O (R07559, EC 1.14.13.-). Catalysed by beta-carotene hydroxylase: Syn7502_00758.

## Further reactions
beta-Carotene => Echinenone. beta-Carotene + 2 Reduced acceptor + 2 Oxygen <=> Echinenone + 2 Acceptor + 3 H2O (R05345, EC 1.14.99.63). Catalysed by beta-carotene/zeaxanthin 4-ketolase: Syn7502_01940.
Echinenone => Canthaxanthin. Echinenone + 2 Reduced acceptor + 2 Oxygen <=> Canthaxanthin + 2 Acceptor + 3 H2O (R07563, EC 1.14.99.63). Catalysed by beta-carotene/zeaxanthin 4-ketolase: Syn7502_01940.
Prephytoene diphosphate => 15-cis-Phytoene. Prephytoene diphosphate <=> all-trans-Phytoene + Diphosphate (R07270, EC 2.5.1.32). Catalysed by 15-cis-phytoene synthase: Syn7502_02247.
15-cis-Phytoene => all-trans-Phytofluene. all-trans-Phytoene + Acceptor <=> all-trans-Phytofluene + Reduced acceptor (R04786, EC 1.3.5.5). Catalysed by 15-cis-phytoene desaturase: Syn7502_02248.
(2'S)-Deoxymyxol 2'-alpha-L-fucoside <=> (3R,2'S)-Myxol 2'-alpha-L-fucoside (R07556, EC 1.14.13.-). Catalysed by beta-carotene hydroxylase: Syn7502_00758.
(3R,2'S)-Myxol 2'-alpha-L-fucoside => (3S,2'S)-4-Ketomyxol 2'-alpha-L-fucoside. (3R,2'S)-Myxol 2'-alpha-L-fucoside + 2 Reduced acceptor + 2 Oxygen <=> (3S,2'S)-4-Ketomyxol 2'-alpha-L-fucoside + 2 Acceptor + 3 H2O (R07557, EC 1.14.99.64). Catalysed by beta-carotene/zeaxanthin 4-ketolase: Syn7502_01940.
(2'S)-Deoxymyxol 2'-(2,4-di-O-methyl-alpha-L-fucoside) <=> (3R,2'S)-Myxol 2'-(2,4-di-O-methyl-alpha-L-fucoside) (R07554, EC 1.14.13.-). Catalysed by beta-carotene hydroxylase: Syn7502_00758.
Echinenone => 3'-Hydroxyechinenone. Echinenone + 2 Reduced ferredoxin + H+ + Oxygen <=> 3'-Hydroxyechinenone + 2 Oxidized ferredoxin + H2O (R07561, EC 1.14.13.-). Catalysed by beta-carotene hydroxylase: Syn7502_00758.
3'-Hydroxyechinenone => Phoenicoxanthin. 3'-Hydroxyechinenone + 2 Reduced acceptor + 2 Oxygen <=> Phoenicoxanthin + 2 Acceptor + 3 H2O (R07566, EC 1.14.99.64). Catalysed by beta-carotene/zeaxanthin 4-ketolase: Syn7502_01940.
Adonixanthin => Astaxanthin. Adonixanthin + 2 Reduced acceptor + 2 Oxygen <=> Astaxanthin + 2 Acceptor + 3 H2O (R07573, EC 1.14.99.64). Catalysed by beta-carotene/zeaxanthin 4-ketolase: Syn7502_01940.
3-Hydroxyechinenone => Phoenicoxanthin. 3-Hydroxyechinenone + 2 Reduced acceptor + 2 Oxygen <=> Phoenicoxanthin + 2 Acceptor + 3 H2O (R07567, EC 1.14.99.63). Catalysed by beta-carotene/zeaxanthin 4-ketolase: Syn7502_01940.
Zeaxanthin => Adonixanthin. Zeaxanthin + 2 Reduced acceptor + 2 Oxygen <=> Adonixanthin + 2 Acceptor + 3 H2O (R07571, EC 1.14.99.64). Catalysed by beta-carotene/zeaxanthin 4-ketolase: Syn7502_01940.
beta-Cryptoxanthin => 3'-Hydroxyechinenone. beta-Cryptoxanthin + 2 Reduced acceptor + 2 Oxygen <=> 3'-Hydroxyechinenone + 2 Acceptor + 3 H2O (R07564, EC 1.14.99.63). Catalysed by beta-carotene/zeaxanthin 4-ketolase: Syn7502_01940.
beta-Cryptoxanthin => 3-Hydroxyechinenone. beta-Cryptoxanthin + 2 Reduced acceptor + 2 Oxygen <=> 3-Hydroxyechinenone + 2 Acceptor + 3 H2O (R07565, EC 1.14.99.64). Catalysed by beta-carotene/zeaxanthin 4-ketolase: Syn7502_01940.

## Modules complete in this genome
Lycopene biosynthesis, geranylgeranyl-PP => lycopene (M00097)
Zeaxanthin biosynthesis, lycopene => beta-carotene => zeaxanthin (M01045)
